Pathway: Ascorbate and aldarate metabolism - Ectopseudomonas composti ODT-54
KEGG pathway ecop00053
Organism: Ectopseudomonas composti ODT-54
The steps and any description are KEGG's general ones. This genome's genes are matched to them by orthology.
Only part of this genome's gene assignments is listed here.
Class: Metabolism > Carbohydrate metabolism

## Reactions
* 5-Dehydro-4-deoxy-D-glucarate <=> 2,5-Dioxopentanoate. 5-Dehydro-4-deoxy-D-glucarate <=> 2,5-Dioxopentanoate + H2O + CO2 (R02279, EC 4.2.1.41). Catalysed by 5-dehydro-4-deoxyglucarate dehydratase: kdgD (L0Y47_06490).
* D-Galactarate <=> 5-Dehydro-4-deoxy-D-glucarate. D-Galactarate <=> 5-Dehydro-4-deoxy-D-glucarate + H2O (R05608, EC 4.2.1.42). Catalysed by galactarate dehydratase: garD (L0Y47_06505).
